A KEGG organism pathway
Organism: Leuconostoc pseudomesenteroides (Prokaryotes > Bacteria > Bacilli > Leuconostoc)
Genes are placed on KEGG's reference pathway by orthology. The organism may not use every step.

Reactions:
  2-Hydroxy-2,4-pentadienoate => 4-Hydroxy-2-oxopentanoate. 2-Hydroxy-2,4-pentadienoate + H2O <=> 4-Hydroxy-2-oxopentanoate (R02601, EC 4.2.1.80). Catalysed by 2-keto-4-pentenoate hydratase: FGL85_02120.
  4-Methylcatechol => 2-Hydroxy-5-methyl-cis,cis-muconic semialdehyde. 4-Methylcatechol + Oxygen <=> 2-Hydroxy-5-methyl-cis,cis-muconic semialdehyde (R05295, EC 1.13.11.2). Catalysed by catechol 2,3-dioxygenase: FGL85_10910.
  2-Hydroxy-5-methyl-cis,cis-muconate <=> 2-Oxo-5-methyl-cis-muconate (R05389, EC 5.3.2.6). Catalysed by 4-oxalocrotonate tautomerase: FGL85_05740.
  2,3-Dihydroxytoluene => 2-Hydroxy-6-keto-2,4-heptadienoate. 2,3-Dihydroxytoluene + Oxygen <=> 2-Hydroxy-6-keto-2,4-heptadienoate (R04089, EC 1.13.11.2). Catalysed by catechol 2,3-dioxygenase: FGL85_10910.

This pathway is Xylene degradation - Leuconostoc pseudomesenteroides.
KEGG pathway lpse00622
Class: Metabolism > Xenobiotics biodegradation and metabolism
